One subsystem of Gut microbiome atlas model msp_0820, a genome-scale metabolic model of unclassified Lachnoclostridium (metagenomic species pangenome msp_0820): 7 reactions.
The model file names no subsystems; reactions are grouped by the subsystem or pathway that their identifiers have in BiGG, VMH, KEGG or MetaCyc, so a group may be only a fragment of its pathway.

1. Succinate:CoA ligase (ADP-forming), EC 6.2.1.4, 6.2.1.5
   ATP + CoA + Succinate ⇌ ADP + Phosphate + Succinyl-CoA  (cytosol)

2. Isocitrate:NAD+ oxidoreductase (decarboxylating), EC 1.1.1.41, 1.1.1.286
   NAD + Isocitrate → NADH + CO2 + 2-Oxoglutarate  (cytosol)

3. 2-oxoglutarate:ferredoxin oxidoreductase (decarboxylating), EC 1.2.7.3
   CoA + 2-Oxoglutarate + 2 Oxidizedferredoxin → CO2 + 2 H+ + Succinyl-CoA + 2 Reducedferredoxin  (cytosol)

4. (S)-Malate hydro-lyase, EC 4.2.1.2
   L-Malate ⇌ H2O + Fumarate  (cytosol)

5. Succinate:ubiquinone oxidoreductase, EC 1.3.5.1
   Succinate + Q ⇌ Fumarate + QH2  (cytosol)

6. citrate hydro-lyase, EC 4.2.1.3, 4.2.1.4
   Citrate ⇌ H2O + cis-Aconitate  (cytosol)

7. isocitrate hydro-lyase, EC 4.2.1.3
   Isocitrate ⇌ H2O + cis-Aconitate  (cytosol)

Subsystem: Citrate cycle (TCA cycle)